L-proline biosynthesis in Thioalkalivibrio versutus

Class: Amino-acid biosynthesis. Proteins placed by automatic annotation (unreviewed entries).

Sub-pathway: L-glutamate 5-semialdehyde from L-glutamate
Step 1 of 2: glutamate 5-kinase (EC 2.7.2.11). Genes: proB (TVD_03170, A0A0G3G4I7)
  L-glutamate + ATP = L-glutamyl 5-phosphate + ADP [RHEA:14877]
Step 2 of 2: glutamate-5-semialdehyde dehydrogenase (EC 1.2.1.41). Genes: proA (TVD_02555, A0A0G3FZF8)
  L-glutamate 5-semialdehyde + phosphate + NADP(+) = L-glutamyl 5-phosphate + NADPH + H(+) [RHEA:19541]

Sub-pathway: L-proline from L-glutamate 5-semialdehyde
Step 1 of 1: pyrroline-5-carboxylate reductase (EC 1.5.1.2). Genes: proC (TVD_12715, A0A0G3GBI5)
  L-proline + NADP(+) = (S)-1-pyrroline-5-carboxylate + NADPH + 2 H(+) [RHEA:14109]
  L-proline + NAD(+) = (S)-1-pyrroline-5-carboxylate + NADH + 2 H(+) [RHEA:14105]
